Lysine biosynthesis - Vibrio ruber
KEGG pathway vru00300
Organism: Vibrio ruber (Prokaryotes > Bacteria > other Gammaproteobacteria > Vibrio)
Projected from a reference pathway through KEGG orthologs, so not all of it need apply to this organism.
Class: Metabolism > Amino acid metabolism

Lysine biosynthesis, succinyl-DAP pathway, aspartate => lysine (module M00016, complete in this genome):
Step 1: L-Aspartate => 4-Phospho-L-aspartate. ATP + L-Aspartate <=> ADP + 4-Phospho-L-aspartate (R00480, EC 2.7.2.4). Catalysed by aspartate kinase: RND59_17235, lysC (RND59_08175), RND59_09330; bifunctional aspartokinase / homoserine dehydrogenase 1: thrA (RND59_09795); bifunctional aspartokinase / homoserine dehydrogenase 2: RND59_04845.
Step 2: 4-Phospho-L-aspartate => L-Aspartate 4-semialdehyde. L-Aspartate 4-semialdehyde + Orthophosphate + NADP+ <=> 4-Phospho-L-aspartate + NADPH + H+ (R02291, EC 1.2.1.11). Catalysed by aspartate-semialdehyde dehydrogenase: RND59_10990, asd (RND59_11555).
Step 3: L-Aspartate 4-semialdehyde => (2S,4S)-4-Hydroxy-2,3,4,5-tetrahydrodipicolinate. L-Aspartate 4-semialdehyde + Pyruvate <=> (2S,4S)-4-Hydroxy-2,3,4,5-tetrahydrodipicolinate + H2O (R10147, EC 4.3.3.7). Catalysed by 4-hydroxy-tetrahydrodipicolinate synthase: dapA (RND59_10735), RND59_11435.
Step 4: (2S,4S)-4-Hydroxy-2,3,4,5-tetrahydrodipicolinate => 2,3,4,5-Tetrahydrodipicolinate. 2,3,4,5-Tetrahydrodipicolinate + NAD+ + H2O <=> (2S,4S)-4-Hydroxy-2,3,4,5-tetrahydrodipicolinate + NADH + H+ (R04198, EC 1.17.1.8). Catalysed by 4-hydroxy-tetrahydrodipicolinate reductase: dapB (RND59_09700). Alternatively: 2,3,4,5-Tetrahydrodipicolinate + NADP+ + H2O <=> (2S,4S)-4-Hydroxy-2,3,4,5-tetrahydrodipicolinate + NADPH + H+ (R04199, EC 1.17.1.8). Catalysed by 4-hydroxy-tetrahydrodipicolinate reductase: dapB.
Step 5: 2,3,4,5-Tetrahydrodipicolinate => N-Succinyl-2-L-amino-6-oxoheptanedioate. Succinyl-CoA + 2,3,4,5-Tetrahydrodipicolinate + H2O <=> CoA + N-Succinyl-2-L-amino-6-oxoheptanedioate (R04365, EC 2.3.1.117). Catalysed by 2,3,4,5-tetrahydropyridine-2,6-dicarboxylate N-succinyltransferase: dapD (RND59_09930).
Step 6: N-Succinyl-2-L-amino-6-oxoheptanedioate <=> N-Succinyl-LL-2,6-diaminoheptanedioate. N-Succinyl-LL-2,6-diaminoheptanedioate + 2-Oxoglutarate <=> N-Succinyl-2-L-amino-6-oxoheptanedioate + L-Glutamate (R04475, EC 2.6.1.17). Catalysed by acetylornithine/N-succinyldiaminopimelate aminotransferase: RND59_04490.
Step 7: N-Succinyl-LL-2,6-diaminoheptanedioate => LL-2,6-Diaminoheptanedioate. N-Succinyl-LL-2,6-diaminoheptanedioate + H2O <=> Succinate + LL-2,6-Diaminoheptanedioate (R02734, EC 3.5.1.18). Catalysed by succinyl-diaminopimelate desuccinylase: dapE (RND59_10755).
Step 8: LL-2,6-Diaminoheptanedioate <=> meso-2,6-Diaminoheptanedioate (R02735, EC 5.1.1.7). Catalysed by diaminopimelate epimerase: dapF (RND59_06910).
Step 9: meso-2,6-Diaminoheptanedioate => L-Lysine. meso-2,6-Diaminoheptanedioate <=> L-Lysine + CO2 (R00451, EC 4.1.1.20). Catalysed by diaminopimelate decarboxylase: lysA (RND59_06905), RND59_11395.

Further reactions:
2-Oxoadipate <=> L-2-Aminoadipate. L-2-Aminoadipate + 2-Oxoglutarate <=> 2-Oxoadipate + L-Glutamate (R01939, EC 2.6.1.39). Catalysed by 2-aminoadipate transaminase: RND59_00175.
meso-2,6-Diaminoheptanedioate => UDP-N-acetylmuramoyl-L-alanyl-gamma-D-glutamyl-meso-2,6-diaminopimelate. ATP + UDP-N-acetylmuramoyl-L-alanyl-D-glutamate + meso-2,6-Diaminoheptanedioate <=> ADP + Orthophosphate + UDP-N-acetylmuramoyl-L-alanyl-gamma-D-glutamyl-meso-2,6-diaminopimelate (R02788, EC 6.3.2.13). Catalysed by UDP-N-acetylmuramoyl-L-alanyl-D-glutamate--2,6-diaminopimelate ligase: murE (RND59_09630).
UDP-N-acetylmuramoyl-L-alanyl-gamma-D-glutamyl-meso-2,6-diaminopimelate => UDP-N-acetylmuramoyl-L-alanyl-D-glutamyl-6-carboxy-L-lysyl-D-alanyl-D-alanine. ATP + UDP-N-acetylmuramoyl-L-alanyl-gamma-D-glutamyl-meso-2,6-diaminopimelate + D-Alanyl-D-alanine <=> ADP + Orthophosphate + UDP-N-acetylmuramoyl-L-alanyl-D-glutamyl-6-carboxy-L-lysyl-D-alanyl-D-alanine (R04617, EC 6.3.2.10). Catalysed by UDP-N-acetylmuramoyl-tripeptide--D-alanyl-D-alanine ligase: murF (RND59_09635).
L-Homoserine <=> L-Aspartate 4-semialdehyde. L-Homoserine + NAD+ <=> L-Aspartate 4-semialdehyde + NADH + H+ (R01773, EC 1.1.1.3). Catalysed by bifunctional aspartokinase / homoserine dehydrogenase 1: thrA; bifunctional aspartokinase / homoserine dehydrogenase 2: RND59_04845.
L-Homoserine <=> L-Aspartate 4-semialdehyde. L-Homoserine + NADP+ <=> L-Aspartate 4-semialdehyde + NADPH + H+ (R01775, EC 1.1.1.3). Catalysed by bifunctional aspartokinase / homoserine dehydrogenase 1: thrA; bifunctional aspartokinase / homoserine dehydrogenase 2: RND59_04845.

Modules complete in this genome:
Lysine biosynthesis, succinyl-DAP pathway, aspartate => lysine (M00016)
